Betaine biosynthesis via choline pathway in Litoreibacter arenae DSM 19593

Class: Amine and polyamine biosynthesis. Proteins placed by automatic annotation (unreviewed entries).

Sub-pathway: betaine aldehyde from choline (cytochrome c reductase route)
Step 1 of 1: choline dehydrogenase (EC 1.1.99.1). Genes: thalar_00669 (S9S4X2)
  choline + A = betaine aldehyde + AH2 [RHEA:17433]

Sub-pathway: betaine from betaine aldehyde
Step 1 of 1: betaine-aldehyde dehydrogenase (EC 1.2.1.8). Genes: betB (thalar_00668, S9QNM9)
  betaine aldehyde + NAD(+) + H2O = glycine betaine + NADH + 2 H(+) [RHEA:15305]

Not placed at a step:
Other members. Genes: betI (thalar_00666, S9QID5)
